# Citrate cycle (TCA cycle) - Microbacterium arborescens
KEGG pathway mark00020
Organism: Microbacterium arborescens (Prokaryotes > Bacteria > Actinomycetota > Microbacterium)
Genes are placed on KEGG's reference pathway by orthology. The organism may not use every step.
Class: Metabolism > Carbohydrate metabolism

Citrate cycle (TCA cycle, Krebs cycle) (module M00009, complete in this genome)
1) Acetyl-CoA + Oxaloacetate <=> Citrate. Citrate + CoA <=> Acetyl-CoA + H2O + Oxaloacetate (R00351, EC 2.3.3.1). Catalysed by citrate synthase: QUC20_08870.
2) Citrate <=> Isocitrate. Citrate <=> cis-Aconitate + H2O (R01325, EC 4.2.1.3). Catalysed by aconitate hydratase: QUC20_06565. Then: Isocitrate <=> cis-Aconitate + H2O (R01900, EC 4.2.1.3). Catalysed by aconitate hydratase: QUC20_06565. Alternatively: Citrate <=> Isocitrate (R01324, EC 4.2.1.3). Catalysed by aconitate hydratase: QUC20_06565.
3) Isocitrate => 2-Oxoglutarate. Isocitrate + NADP+ <=> Oxalosuccinate + NADPH + H+ (R01899, EC 1.1.1.42). Catalysed by isocitrate dehydrogenase: QUC20_12595. Then: Oxalosuccinate <=> 2-Oxoglutarate + CO2 (R00268, EC 1.1.1.42). Catalysed by isocitrate dehydrogenase: QUC20_12595. Alternatively: Isocitrate + NADP+ <=> 2-Oxoglutarate + CO2 + NADPH + H+ (R00267, EC 1.1.1.42). Catalysed by isocitrate dehydrogenase: QUC20_12595.
4) 2-Oxoglutarate + Enzyme N6-(lipoyl)lysine => [Dihydrolipoyllysine-residue succinyltransferase] S-succinyldihydrolipoyllysine. 2-Oxoglutarate + Thiamin diphosphate <=> 3-Carboxy-1-hydroxypropyl-ThPP + CO2 (R00621, EC 1.2.4.2). Catalysed by multifunctional 2-oxoglutarate metabolism enzyme: QUC20_11810. Then: 3-Carboxy-1-hydroxypropyl-ThPP + Enzyme N6-(lipoyl)lysine <=> [Dihydrolipoyllysine-residue succinyltransferase] S-succinyldihydrolipoyllysine + Thiamin diphosphate (R03316, EC 1.2.4.2). Catalysed by multifunctional 2-oxoglutarate metabolism enzyme: QUC20_11810. Alternatively: 2-Oxoglutarate + Enzyme N6-(lipoyl)lysine <=> [Dihydrolipoyllysine-residue succinyltransferase] S-succinyldihydrolipoyllysine + CO2 (R01700, EC 1.2.4.2). Catalysed by multifunctional 2-oxoglutarate metabolism enzyme: QUC20_11810.
5) [Dihydrolipoyllysine-residue succinyltransferase] S-succinyldihydrolipoyllysine <=> Succinyl-CoA + Enzyme N6-(dihydrolipoyl)lysine. Succinyl-CoA + Enzyme N6-(dihydrolipoyl)lysine <=> CoA + [Dihydrolipoyllysine-residue succinyltransferase] S-succinyldihydrolipoyllysine (R02570, EC 2.3.1.61). Catalysed by multifunctional 2-oxoglutarate metabolism enzyme: QUC20_11810.
6) Enzyme N6-(dihydrolipoyl)lysine <=> Enzyme N6-(lipoyl)lysine. Enzyme N6-(dihydrolipoyl)lysine + NAD+ <=> Enzyme N6-(lipoyl)lysine + NADH + H+ (R07618, EC 1.8.1.4). Catalysed by dihydrolipoyl dehydrogenase: lpdA (QUC20_05710), lpdA (QUC20_06480).
7) Succinyl-CoA <=> Succinate. ATP + Succinate + CoA <=> ADP + Orthophosphate + Succinyl-CoA (R00405, EC 6.2.1.5). Catalysed by succinyl-CoA synthetase alpha subunit: sucD (QUC20_12740); succinyl-CoA synthetase beta subunit: sucC (QUC20_12745).
8) Succinate <=> Fumarate. Quinone + Succinate <=> Hydroquinone + Fumarate (R02164, EC 1.3.5.1). Catalysed by succinate dehydrogenase flavoprotein subunit: sdhA (QUC20_12370); succinate dehydrogenase iron-sulfur subunit: QUC20_12375; succinate dehydrogenase cytochrome b subunit: sdhC (QUC20_12360); succinate dehydrogenase membrane anchor subunit: QUC20_12365.
9) Fumarate <=> (S)-Malate. (S)-Malate <=> Fumarate + H2O (R01082, EC 4.2.1.2). Catalysed by fumarate hydratase, class II: QUC20_09150.
10) (S)-Malate => Oxaloacetate. (S)-Malate + NAD+ <=> Oxaloacetate + NADH + H+ (R00342, EC 1.1.1.37). Catalysed by malate dehydrogenase: QUC20_01260. Alternatively: (S)-Malate + Quinone <=> Oxaloacetate + Hydroquinone (R00361, EC 1.1.5.4). Catalysed by malate dehydrogenase (quinone): QUC20_11000.

Pyruvate oxidation, pyruvate => acetyl-CoA (module M00307, complete in this genome)
1) Pyruvate + Thiamin diphosphate => 2-(alpha-Hydroxyethyl)thiamine diphosphate. Pyruvate + Thiamin diphosphate <=> 2-(alpha-Hydroxyethyl)thiamine diphosphate + CO2 (R00014, EC 1.2.4.1). Catalysed by pyruvate dehydrogenase E1 component: aceE (QUC20_06375).
2) 2-(alpha-Hydroxyethyl)thiamine diphosphate + Enzyme N6-(lipoyl)lysine <=> [Dihydrolipoyllysine-residue acetyltransferase] S-acetyldihydrolipoyllysine + Thiamin diphosphate (R03270, EC 1.2.4.1). Catalysed by pyruvate dehydrogenase E1 component: aceE.
3) [Dihydrolipoyllysine-residue acetyltransferase] S-acetyldihydrolipoyllysine <=> Acetyl-CoA + Enzyme N6-(dihydrolipoyl)lysine. Acetyl-CoA + Enzyme N6-(dihydrolipoyl)lysine <=> CoA + [Dihydrolipoyllysine-residue acetyltransferase] S-acetyldihydrolipoyllysine (R02569, EC 2.3.1.12). Catalysed by pyruvate dehydrogenase E2 component (dihydrolipoyllysine-residue acetyltransferase): sucB (QUC20_06475).
  Alternative to steps 1-3: Pyruvate => Acetyl-CoA. Pyruvate + CoA + NAD+ <=> Acetyl-CoA + CO2 + NADH + H+ (R00209, EC 1.2.1.104). Catalysed by pyruvate dehydrogenase E1 component: aceE; dihydrolipoyl dehydrogenase: lpdA; pyruvate dehydrogenase E2 component (dihydrolipoyllysine-residue acetyltransferase): sucB.
4) Enzyme N6-(dihydrolipoyl)lysine <=> Enzyme N6-(lipoyl)lysine. Reaction R07618 (lpdA), as in step 6 of module M00009.

Further reactions
  Oxaloacetate => Phosphoenolpyruvate. GTP + Oxaloacetate <=> GDP + Phosphoenolpyruvate + CO2 (R00431, EC 4.1.1.32). Catalysed by phosphoenolpyruvate carboxykinase (GTP): QUC20_12490.
  Oxaloacetate => Phosphoenolpyruvate. ITP + Oxaloacetate <=> IDP + Phosphoenolpyruvate + CO2 (R00726, EC 4.1.1.32). Catalysed by phosphoenolpyruvate carboxykinase (GTP): QUC20_12490.
  Pyruvate => Oxaloacetate. ATP + Pyruvate + HCO3- <=> ADP + Orthophosphate + Oxaloacetate (R00344, EC 6.4.1.1). Catalysed by pyruvate carboxylase: QUC20_05740.

Modules complete in this genome
  Citrate cycle, first carbon oxidation, oxaloacetate => 2-oxoglutarate (M00010)
  Citrate cycle, second carbon oxidation, 2-oxoglutarate => oxaloacetate (M00011)
  Gluconeogenesis, oxaloacetate => fructose-6P (M00003)
  Citrate cycle (TCA cycle, Krebs cycle) (M00009)
  Pyruvate oxidation, pyruvate => acetyl-CoA (M00307)
  Methylcitrate cycle (M00982)
